# External stimuli response > salinity

Organism: Populus trichocarpa
Source: MapMan bin assignment (PLAZA 5.0)

External stimuli response > salinity > SOS (Salt Overly Sensitive) signalling pathway (13):
LOC18096740 LOC18101535 LOC18106645 LOC7461837 LOC7462262 LOC7462643 LOC7470095 LOC7474692 LOC7475188 LOC7475189 LOC7485288 LOC7493344 LOC7496399

External stimuli response > salinity > gibberellin-abscisic acid signalling pathways crosstalk (5):
LOC18099385, LOC7456018, LOC7475521, LOC7482891, LOC7493546

Identifier: 26.6
Parent bin: External stimuli response
Child terms with annotated genes: External stimuli response > salinity > SOS (Salt Overly Sensitive) signalling pathway (13); External stimuli response > salinity > gibberellin-abscisic acid signalling pathways crosstalk (5)
